# Protein homeostasis > ubiquitin-proteasome system > ubiquitin-fold protein conjugation > SUMO conjugation (sumoylation) > SUMO activating E1 heterodimer > large component SAE2

Organism: Utricularia gibba
Source: MapMan bin assignment (PLAZA 5.0)

Genes assigned to this bin (3):
- unitig_0.g57
- unitig_0.g58
- unitig_21.g20793

Identifier: 19.2.2.2.2.2
Parent bin: Protein homeostasis > ubiquitin-proteasome system > ubiquitin-fold protein conjugation > SUMO conjugation (sumoylation) > SUMO activating E1 heterodimer
